Organism: Oceanicola D3, genome GCF_006351965.1 (Alphaproteobacteria); 7 of 10 orthologous groups of one pathway present.

- ThrA, Homoserine dehydrogenase (COG0460; EC 1.1.1.3): FHY55_RS13650 (WP_140014723.1, 428 aa)
  (1) L-homoserine + NAD(+) = L-aspartate 4-semialdehyde + NADH + H(+). (2) L-homoserine + NADP(+) = L-aspartate 4-semialdehyde + NADPH + H(+)
- MetA, Homoserine O-succinyltransferase (COG1897; EC 2.3.1.46): FHY55_RS09935 (WP_140014042.1, 307 aa)
  L-homoserine + succinyl-CoA = O-succinyl-L-homoserine + CoA
- MetC, Cystathionine gamma-synthase (COG0626; EC 2.5.1.48): FHY55_RS10095 (WP_140014069.1, 368 aa), FHY55_RS14765 (WP_140014922.1, 392 aa)
  O-succinyl-L-homoserine + L-cysteine = L,L-cystathionine + succinate + H(+)
- MET17, O-acetylhomoserine sulfhydrylase (COG2873; EC 2.5.1.49): FHY55_RS07485 (WP_140013592.1, 426 aa)
  O-acetyl-L-homoserine + methanethiol = L-methionine + acetate + H(+)
- MetH1, Methionine synthase I (cobalamin-dependent), methyltransferase domain (COG0646; EC 2.1.1.13): FHY55_RS09760 (WP_140014010.1, 337 aa), FHY55_RS16660 (WP_140015255.1, 349 aa)
  (6S)-5-methyl-5,6,7,8-tetrahydrofolate + L-homocysteine = (6S)-5,6,7,8-tetrahydrofolate + L-methionine
- MetH2, Methionine synthase I, cobalamin-binding domain (COG1410; EC 2.1.1.13): FHY55_RS09650 (WP_140013992.1, 326 aa)
  (6S)-5-methyl-5,6,7,8-tetrahydrofolate + L-homocysteine = (6S)-5,6,7,8-tetrahydrofolate + L-methionine
- MetK, S-adenosylmethionine synthetase (COG0192; EC 2.5.1.6): FHY55_RS04380 (WP_140013024.1, 388 aa)
  L-methionine + ATP + H2O = S-adenosyl-L-methionine + phosphate + diphosphate
Not found in this genome: MET2 (COG2021), MetE (COG0620), MetK2 (COG1812)

Pathway or system: Methionine biosynthesis.
